Organism: Paramagnetospirillum caucaseum. Proteins placed by automatic annotation (unreviewed entries).

Other members. Genes: acpP (H261_06971, M2Z8W4)

Pathway: KDO(2)-lipid A biosynthesis (glycolipid biosynthesis) in Paramagnetospirillum caucaseum.
